PLOD2: predicted functional interactions
Reactome functional interaction network. Organism: Homo sapiens.

PLOD2 has a predicted functional interaction (classifier score) with COLGALT1 (0.93).